IMP biosynthesis via de novo pathway in Prunus avium

Class: Purine metabolism. Proteins placed by automatic annotation (unreviewed entries).

Sub-pathway: IMP from 5-formamido-1-(5-phospho-D-ribosyl)imidazole-4-carboxamide
Step 1 of 1: IMP cyclohydrolase (EC 3.5.4.10); phosphoribosylaminoimidazolecarboxamide formyltransferase (EC 2.1.2.3). Genes: LOC110768178 (A0A6P5TK67)
  IMP + H2O = 5-formamido-1-(5-phospho-D-ribosyl)imidazole-4-carboxamide [RHEA:18445]
  (6R)-10-formyltetrahydrofolate + 5-amino-1-(5-phospho-beta-D-ribosyl)imidazole-4-carboxamide = 5-formamido-1-(5-phospho-D-ribosyl)imidazole-4-carboxamide + (6S)-5,6,7,8-tetrahydrofolate [RHEA:22192]

Sub-pathway: N(1)-(5-phospho-D-ribosyl)glycinamide from 5-phospho-alpha-D-ribose 1-diphosphate
Step 1 of 2: amidophosphoribosyltransferase (EC 2.4.2.14). Genes: LOC110750339 (A0A6P5RYV1)
  5-phospho-beta-D-ribosylamine + L-glutamate + diphosphate = 5-phospho-alpha-D-ribose 1-diphosphate + L-glutamine + H2O [RHEA:14905]
Step 2 of 2: phosphoribosylamine--glycine ligase (EC 6.3.4.13). Genes: LOC110765765 (A0A6P5TCB5)
  5-phospho-beta-D-ribosylamine + glycine + ATP = N(1)-(5-phospho-beta-D-ribosyl)glycinamide + ADP + phosphate + H(+) [RHEA:17453]

Sub-pathway: N(2)-formyl-N(1)-(5-phospho-D-ribosyl)glycinamide from N(1)-(5-phospho-D-ribosyl)glycinamide (10-formyl THF route)
Step 1 of 1: phosphoribosylglycinamide formyltransferase 1 (EC 2.1.2.2). Genes: LOC110764554 (A0A6P5T7M7)
  N(1)-(5-phospho-beta-D-ribosyl)glycinamide + (6R)-10-formyltetrahydrofolate = N(2)-formyl-N(1)-(5-phospho-beta-D-ribosyl)glycinamide + (6S)-5,6,7,8-tetrahydrofolate + H(+) [RHEA:15053]

Sub-pathway: 5-amino-1-(5-phospho-D-ribosyl)imidazole from N(2)-formyl-N(1)-(5-phospho-D-ribosyl)glycinamide
Step 1 of 2: phosphoribosylformylglycinamidine synthase (EC 6.3.5.3). Genes: LOC110744981 (A0A6P5RD51), LOC110772072 (A0A6P5TWG7)
  N(2)-formyl-N(1)-(5-phospho-beta-D-ribosyl)glycinamide + L-glutamine + ATP + H2O = 2-formamido-N(1)-(5-O-phospho-beta-D-ribosyl)acetamidine + L-glutamate + ADP + phosphate + H(+) [RHEA:17129]
Step 2 of 2: phosphoribosylformylglycinamidine cyclo-ligase (EC 6.3.3.1). Genes: LOC110752002 (A0A6P5S342)
  2-formamido-N(1)-(5-O-phospho-beta-D-ribosyl)acetamidine + ATP = 5-amino-1-(5-phospho-beta-D-ribosyl)imidazole + ADP + phosphate + H(+) [RHEA:23032]

Sub-pathway: 5-amino-1-(5-phospho-D-ribosyl)imidazole-4-carboxylate from 5-amino-1-(5-phospho-D-ribosyl)imidazole (carboxylase route)
Step 1 of 1: phosphoribosylaminoimidazole carboxylase (EC 4.1.1.21). Genes: LOC110754361 (A0A6P5S5Y9)
  5-amino-1-(5-phospho-D-ribosyl)imidazole-4-carboxylate + H(+) = 5-amino-1-(5-phospho-beta-D-ribosyl)imidazole + CO2 [RHEA:10792]

Sub-pathway: 5-amino-1-(5-phospho-D-ribosyl)imidazole-4-carboxamide from 5-amino-1-(5-phospho-D-ribosyl)imidazole-4-carboxylate
Step 1 of 2: phosphoribosylaminoimidazolesuccinocarboxamide synthase (EC 6.3.2.6). Genes: LOC110751881 (A0A6P5RY81)
  5-amino-1-(5-phospho-D-ribosyl)imidazole-4-carboxylate + L-aspartate + ATP = (2S)-2-[5-amino-1-(5-phospho-beta-D-ribosyl)imidazole-4-carboxamido]succinate + ADP + phosphate + 2 H(+) [RHEA:22628]
Step 2 of 2: adenylosuccinate lyase (EC 4.3.2.2). Genes: LOC110756160 (A0A6P5SHI7)
  N(6)-(1,2-dicarboxyethyl)-AMP = fumarate + AMP [RHEA:16853]
  (2S)-2-[5-amino-1-(5-phospho-beta-D-ribosyl)imidazole-4-carboxamido]succinate = 5-amino-1-(5-phospho-beta-D-ribosyl)imidazole-4-carboxamide + fumarate [RHEA:23920]
Step 2 of 2: adenylosuccinate lyase (EC 4.3.2.2). Genes: LOC110771903 (A0A6P5TXS2)
  (2S)-2-[5-amino-1-(5-phospho-beta-D-ribosyl)imidazole-4-carboxamido]succinate = 5-amino-1-(5-phospho-beta-D-ribosyl)imidazole-4-carboxamide + fumarate [RHEA:23920]
  N(6)-(1,2-dicarboxyethyl)-AMP = fumarate + AMP [RHEA:16853]

Not placed at a step:
Other members. Genes: LOC110756160 (A0A6P5SG27), LOC110771903 (A0A6P5TY33)
